FMN biosynthesis in Psychrobacillus psychrotolerans

Class: Cofactor biosynthesis. Proteins placed by automatic annotation (unreviewed entries).

Sub-pathway: FMN from riboflavin (ATP route)
Step 1 of 1: riboflavin kinase (EC 2.7.1.26); FAD synthase (EC 2.7.7.2). Genes: SAMN05421670_1185 (A0A1I5WB27)
  riboflavin + ATP = FMN + ADP + H(+) [RHEA:14357]
  FMN + ATP + H(+) = FAD + diphosphate [RHEA:17237]
